Glycolate biosynthesis in Solimicrobium silvestre

Class: Organic acid metabolism. Proteins placed by automatic annotation (unreviewed entries).

Sub-pathway: glycolate from 2-phosphoglycolate
Step 1 of 1: phosphoglycolate phosphatase (EC 3.1.3.18). Genes: S2091_1113 (A0A2S9H1W1)
  2-phosphoglycolate + H2O = glycolate + phosphate [RHEA:14369]
